2094119.3 (emmamglass/ProbioticsAndWomensHealth): Phenylalanine, tyrosine and tryptophan biosynthesis
Organism: Mycobacterium basiliense
18 reactions and 25 genes.
The model file names no subsystems; reactions are grouped by the subsystem or pathway that their identifiers have in BiGG, VMH, KEGG or MetaCyc, so a group may be only a fragment of its pathway.
Identifiers like mdv:C5Q96_00430 are KEGG genes, often of other species, which seem to stand in for this genome's matching genes.

1. L-arogenate:2-oxoglutarate aminotransferase (rxn37694_c), EC 2.6.1.57, 2.6.1.78
   Pretyrosine + Oxaloacetate <=> L-Aspartate + Prephenate  (cytosol)
   Genes: mdv:C5Q96_00430

2. Prephenate Dehydrogenase (rxn33078_c), EC 1.3.1.12
   Prephenate + NAD => NADH + CO2 + p-hydroxyphenylpyruvate  (cytosol)
   Genes: mkn:MKAN_13840

3. Prephenate Dehydratase (rxn33346_c), EC 4.2.1.51, 4.2.1.91
   H+ + Prephenate => H2O + CO2 + Phenylpyruvate  (cytosol)
   Genes: nno:NONO_c44430 or dts:BI380_21050 or mkn:MKAN_14330 or cun:Cul210932_2191

4. ATP:shikimate 3-phosphotransferase (rxn38710_c), EC 2.7.1.71
   Shikimate + ATP <=> 3-phosphoshikimate + ADP + H+  (cytosol)
   Genes: mmi:MMAR_2176

5. 3-Phosphoshikimate 1-Carboxyvinyltransferase (rxn33166_c), EC 2.5.1.19
   Phosphoenolpyruvate + 3-phosphoshikimate => Phosphate + 5-O--1-Carboxyvinyl-3-phosphoshikimate  (cytosol)
   Genes: mmi:MMAR_1320

6. Chorismate Synthase (rxn32460_c), EC 4.2.3.5
   5-O--1-Carboxyvinyl-3-phosphoshikimate => Phosphate + Chorismate  (cytosol)
   Genes: mmae:MMARE11_20970

7. Chorismate Mutase (rxn33299_c), EC 5.4.99.5
   Chorismate => Prephenate  (cytosol)
   Genes: mli:MULP_04772 or mcz:BN45_50152

8. ANS (rxn38043_c), EC 4.1.3.27
   L-Glutamine + Chorismate => Pyruvate + L-Glutamate + H+ + Anthranilate  (cytosol)
   Genes: sen:SACE_5354 or mkn:MKAN_27910

9. ANPRT (rxn38274_c), EC 2.4.2.18
   Anthranilate + PRPP => N-5-phosphoribosyl-anthranilate + PPi + H+  (cytosol)
   Genes: mmi:MMAR_3236 or daa:AKL17_1428

10. Chorismate Pyruvate-Lyase (Amino-Accepting; Anthranilate-Forming) (rxn32242_c), EC 4.1.3.27
   NH3 + Chorismate => H2O + Pyruvate + H+ + Anthranilate  (cytosol)
   Genes: sen:SACE_5354 or mkn:MKAN_27910

11. 1-(2-Carboxyphenylamino)-1-deoxy-D-ribulose-5-phosphate (rxn33706_c), EC 4.1.1.48
   1-(2-carboxyphenylamino)-1-deoxyribulose 5-phosphate + H+ => Indoleglycerol phosphate + H2O + CO2  (cytosol)
   Genes: mmi:MMAR_2413

12. (1S,2R)-1-C-(Indol-3-Yl)Glycerol 3-Phosphate D-Glyceraldehyde-3-Phosphate-Lyase (rxn33281_c), EC 4.1.2.8, 4.2.1.20
   Indoleglycerol phosphate <=> indol + Glyceraldehyde3-phosphate  (cytosol)
   Genes: mmi:MMAR_2415 or mmi:MMAR_2414

13. L-Serine hydro-lyase (adding indoleglycerol-phosphate) (rxn30979_c), EC 4.2.1.122, 4.2.1.20
   L-Serine + indol => L-Tryptophan + H2O  (cytosol)
   Genes: mmi:MMAR_2415 or mmi:MMAR_2414

14. Shikimate 5-Dehydrogenase (rxn27110_c), EC 1.1.1.25, 1.1.1.282
   NADP + Shikimate <=> 3-Dehydroshikimate + NADPH + H+  (cytosol)
   Genes: ptp:RCA23_c30470 or mtu:Rv2552c

15. 3-DEHYDROQUINATE-DEHYDRATASE-RXN (rxn30580_c), EC 4.2.1.10
   5-Dehydroquinate <=> H2O + 3-Dehydroshikimate  (cytosol)
   Genes: mkn:MKAN_26465

16. L-Arogenate hydro-lyase (decarboxylating) (rxn19253_c), EC 4.2.1.51, 4.2.1.91
   H+ + Pretyrosine => H2O + CO2 + L-Phenylalanine  (cytosol)
   Genes: nno:NONO_c44430 or dts:BI380_21050 or mkn:MKAN_14330 or cun:Cul210932_2191

17. Dahpsyn-Rxn.N (rxn38069_c), EC 2.5.1.54, 4.1.2.15
   H2O + Phosphoenolpyruvate + D-Erythrose4-phosphate => Phosphate + DAHP  (cytosol)
   Genes: mkn:MKAN_02785 or sacg:FDZ84_20980

18. 3-Dehydroquinate-Synthase-Rxn.D (rxn32559_c), EC 4.2.3.4
   DAHP => 5-Dehydroquinate + Phosphate  (cytosol)
   Genes: mmi:MMAR_2177 or mli:MULP_03291

Genes: mkn:MKAN_13840, mli:MULP_04772, mcz:BN45_50152, mmi:MMAR_2177, mli:MULP_03291, sen:SACE_5354, mkn:MKAN_27910, mdv:C5Q96_00430, mmi:MMAR_3236, daa:AKL17_1428, mmi:MMAR_2176, mmi:MMAR_2413, ptp:RCA23_c30470, mtu:Rv2552c, mmi:MMAR_2415, mmi:MMAR_2414, mkn:MKAN_26465, nno:NONO_c44430, dts:BI380_21050, mkn:MKAN_14330, cun:Cul210932_2191, mkn:MKAN_02785, sacg:FDZ84_20980, mmae:MMARE11_20970, mmi:MMAR_1320